# Rhodobacterales bacterium FZCC0083

Carbohydrate-active enzymes of this genome, by CAZy family (locus or protein name [GenBank protein]).
Taxonomy ID: 3109346
Lineage: cellular organisms; Bacteria; Pseudomonadati; Pseudomonadota; Alphaproteobacteria; Rhodobacterales; unclassified Rhodobacterales
Glycoside Hydrolases (GH) in 11 proteins; GlycosylTransferases (GT) in 18 proteins; Carbohydrate Esterases (CE) in 3 proteins; Carbohydrate-Binding Modules (CBM) in 3 proteins

GH3 (1): SPH72_04335 (NagZ) (fragment) [WRQ47274.1]
GH4 (1): SPH72_02330 [WRQ46897.1]
GH23 (1): SPH72_08635 [WRQ48079.1]
GH42 (1): SPH72_02355 [WRQ46902.1]
GH43+CBM91 (1): SPH72_05025 [WRQ47400.1]
GH63 (1): SPH72_09215 [WRQ44859.1]
GH103 (2): SPH72_11180 (fragment) [WRQ45241.1]; SPH72_13555 [WRQ45688.1]
GH188 (1): SPH72_14135 [WRQ45798.1]
GHnc (2): SPH72_07085 [WRQ47786.1]; SPH72_08250 [WRQ48007.1]
GT2 (4): SPH72_16970 [WRQ46334.1]; SPH72_16955 [WRQ46331.1]; SPH72_16995 [WRQ46339.1]; SPH72_09645 [WRQ44941.1]
GT4 (1): SPH72_09680 [WRQ44948.1]
GT14 (1): SPH72_10395 [WRQ45087.1]
GT19 (1): SPH72_02100 (LpxB) [WRQ46855.1]
GT28 (1): SPH72_17075 [WRQ46355.1]
GT30 (2): SPH72_06485 [WRQ47670.1]; SPH72_14515 [WRQ45871.1]
GT41 (2): SPH72_08280 [WRQ48013.1]; SPH72_13895 [WRQ45752.1]
GT51 (2): SPH72_14215 [WRQ45813.1]; SPH72_02530 [WRQ46933.1]
GT107 (1): SPH72_01285 (fragment) [WRQ46701.1]
GT107+GT107 (1): SPH72_01290 (fragment) [WRQ46702.1]
GT119 (2): SPH72_13320 (RodA) [WRQ45642.1]; SPH72_17070 [WRQ46354.1]
CE4 (1): SPH72_08655 (PuuE) [WRQ48082.1]
CE9 (1): SPH72_16035 [WRQ46154.1]
CE11 (1): SPH72_17415 (LpxC) [WRQ46417.1]
CBM50 (1): SPH72_05960 [WRQ47570.1]
CBM50+CBM50 (1): SPH72_03075 [WRQ47035.1]